# O-Antigen repeat unit biosynthesis - Thermodesulfobium acidiphilum
KEGG pathway taci00542
Organism: Thermodesulfobium acidiphilum (Prokaryotes > Bacteria > Thermodesulfobiota > Thermodesulfobium)
The steps and any description are KEGG's general ones. This genome's genes are matched to them by orthology.
Only part of this genome's gene assignments is listed here.
Class: Metabolism > Glycan biosynthesis and metabolism

O-antigen is a repetitive glycan polymer synthesized as the most variable part in the lipopolysaccharide (LPS) biosynthesis (map00541). Structural diversity of O-antigen repeat units results from genetic diversity as summarized here for completely sequenced Escherichia coli genomes, many of which are for pathogenic strains.

Genes:
- TDSAC_0556: UDP-GlcNAc:undecaprenyl-phosphate GlcNAc-1-phosphate transferase [K02851; EC 2.7.8.33, 2.7.8.35]
